One subsystem of EMBL GEMs Ochrovirga pacifica S85, a genome-scale metabolic model of Ochrovirga pacifica S85: 76 reactions and 21 genes.
The model file names no subsystems; reactions are grouped by the subsystem or pathway that their identifiers have in BiGG, VMH, KEGG or MetaCyc, so a group may be only a fragment of its pathway.

reaction | equation | compartment | EC | gene rule | PMID
1,2 diacylglycerol transport via flipping (periplasm to cytoplasm, n-C12:0) | 1,2-Diacyl-sn-glycerol (didodecanoyl, n-C12:0) [periplasm] -> 1,2-Diacyl-sn-glycerol (didodecanoyl, n-C12:0) [cytosol] | several | - | - | -
1,2 diacylglycerol transport via flipping (periplasm to cytoplasm, n-C14:0) | 1,2-Diacyl-sn-glycerol (ditetradecanoyl, n-C14:0) [periplasm] -> 1,2-Diacyl-sn-glycerol (ditetradecanoyl, n-C14:0) [cytosol] | several | - | - | -
1,2 diacylglycerol transport via flipping (periplasm to cytoplasm, n-C16:0) | 1,2-Diacyl-sn-glycerol (dihexadecanoyl, n-C16:0) [periplasm] -> 1,2-Diacyl-sn-glycerol (dihexadecanoyl, n-C16:0) [cytosol] | several | - | - | -
1,2 diacylglycerol transport via flipping (periplasm to cytoplasm, n-C16:1) | 1,2-Diacyl-sn-glycerol (dihexadec-9-enoyl, n-C16:1) [periplasm] -> 1,2-Diacyl-sn-glycerol (dihexadec-9-enoyl, n-C16:1) [cytosol] | several | - | - | -
1,2 diacylglycerol transport via flipping (periplasm to cytoplasm, n-C18:0) | 1,2-Diacyl-sn-glycerol (dioctadecanoyl, n-C18:0) [periplasm] -> 1,2-Diacyl-sn-glycerol (dioctadecanoyl, n-C18:0) [cytosol] | several | - | - | -
1,2 diacylglycerol transport via flipping (periplasm to cytoplasm, n-C18:1) | 1,2-Diacyl-sn-glycerol (dioctadec-11-enoyl, n-C18:1) [periplasm] -> 1,2-Diacyl-sn-glycerol (dioctadec-11-enoyl, n-C18:1) [cytosol] | several | - | - | -
2-Acyl-sn-glycero-3-phosphoethanolamine (n-C12:0) transporter via facilitated diffusion (periplasm) | 2-Acyl-sn-glycero-3-phosphoethanolamine (n-C12:0) [periplasm] -> 2-Acyl-sn-glycero-3-phosphoethanolamine (n-C12:0) [cytosol] | several | - | - | -
2-Acyl-sn-glycero-3-phosphoethanolamine (n-C14:0) transporter via facilitated diffusion (periplasm) | 2-Acyl-sn-glycero-3-phosphoethanolamine (n-C14:0) [periplasm] -> 2-Acyl-sn-glycero-3-phosphoethanolamine (n-C14:0) [cytosol] | several | - | - | -
2-Acyl-sn-glycero-3-phosphoethanolamine (n-C14:1) transporter via facilitated diffusion (periplasm) | 2-Acyl-sn-glycero-3-phosphoethanolamine (n-C14:1) [periplasm] -> 2-Acyl-sn-glycero-3-phosphoethanolamine (n-C14:1) [cytosol] | several | - | - | -
2-Acyl-sn-glycero-3-phosphoethanolamine (n-C16:0) transporter via facilitated diffusion (periplasm) | 2-Acyl-sn-glycero-3-phosphoethanolamine (n-C16:0) [periplasm] -> 2-Acyl-sn-glycero-3-phosphoethanolamine (n-C16:0) [cytosol] | several | - | - | -
2-Acyl-sn-glycero-3-phosphoethanolamine (n-C18:0) transporter via facilitated diffusion (periplasm) | 2-Acyl-sn-glycero-3-phosphoethanolamine (n-C18:0) [periplasm] -> 2-Acyl-sn-glycero-3-phosphoethanolamine (n-C18:0) [cytosol] | several | - | - | -
2-Acyl-sn-glycero-3-phosphoglycerol (n-C14:1) transporter via facilitated diffusion (periplasm) | 2-Acyl-sn-glycero-3-phosphoglycerol (n-C14:1) [periplasm] -> 2-Acyl-sn-glycero-3-phosphoglycerol (n-C14:1) [cytosol] | several | - | - | -
2-Acyl-sn-glycero-3-phosphoglycerol (n-C16:0) transporter via facilitated diffusion (periplasm) | 2-Acyl-sn-glycero-3-phosphoglycerol (n-C16:0) [periplasm] -> 2-Acyl-sn-glycero-3-phosphoglycerol (n-C16:0) [cytosol] | several | - | - | -
2-Acyl-sn-glycero-3-phosphoglycerol (n-C16:1) transporter via facilitated diffusion (periplasm) | 2-Acyl-sn-glycero-3-phosphoglycerol (n-C16:1) [periplasm] -> 2-Acyl-sn-glycero-3-phosphoglycerol (n-C16:1) [cytosol] | several | - | - | -
4 hydroxyphenylacetate transport in via proton symport periplasm | H+ [periplasm] + 4-Hydroxyphenylacetate [periplasm] -> H+ [cytosol] + 4-Hydroxyphenylacetate [cytosol] | several | - | - | -
L-arabinose transport via proton antiport (periplasm) | L-Arabinose [cytosol] + H+ [periplasm] -> H+ [cytosol] + L-Arabinose [periplasm] | several | - | WP_010135473.1 | -
Arginine/agmatine antiport (periplasm) | Agmatine [cytosol] + L-Arginine [periplasm] <-> L-Arginine [cytosol] + Agmatine [periplasm] | several | - | - | -
Arsenite transporter via sodium antiport (periplasm) | Arsenite [cytosol] + Sodium [periplasm] -> Sodium [cytosol] + Arsenite [periplasm] | several | - | WP_010135722.1 | -
L-aspartate transport in via proton symport (periplasm) | L-Aspartate [periplasm] + H+ [periplasm] -> L-Aspartate [cytosol] + H+ [cytosol] | several | - | WP_010135855.1 | -
Catechol transport via diffusion   periplasm | Catechol [periplasm] <-> Catechol [cytosol] | several | - | - | -
CO2 transporter via diffusion (periplasm) | CO2 [periplasm] <-> CO2 [cytosol] | several | - | none (spontaneous) | -
D-arabinose transport via proton antiport (periplasm) | H+ [periplasm] + D Arabinose [cytosol] -> H+ [cytosol] + D Arabinose [periplasm] | several | - | WP_010133920.1 or WP_010135473.1 | -
Deoxy D ribose transport via proton symport periplasm | H+ [periplasm] + Deoxyribose [periplasm] <-> H+ [cytosol] + Deoxyribose [cytosol] | several | - | WP_010136348.1 | -
Ethanol reversible transport via diffusion (periplasm) | Ethanol [periplasm] <-> Ethanol [cytosol] | several | - | none (spontaneous) | -
Fatty-acid--CoA ligase (isobutanoate transport via vectoral Co-A coupling) | ATP [cytosol] + CoA [cytosol] + H+ [periplasm] + Isobutyrate [periplasm] -> AMP [cytosol] + H+ [cytosol] + Diphosphate [cytosol] + Isobutyryl-CoA [cytosol] | several | - | - | -
Formaldehyde transport via diffusion (periplasm) | Formaldehyde [periplasm] <-> Formaldehyde [cytosol] | several | - | none (spontaneous) | -
Enterochelin transport (secretion) | Enterochelin [cytosol] + H+ [periplasm] -> H+ [cytosol] + Enterochelin [periplasm] | several | - | - | -
L-fucose transport via proton symport (periplasm) | L-Fucose [periplasm] + H+ [periplasm] <-> L-Fucose [cytosol] + H+ [cytosol] | several | - | WP_010134256.1 | -
Sn-glycerol-3-phosphocholine transport via ABC system (periplasm) | ATP [cytosol] + H2O [cytosol] + Sn-Glycero-3-phosphocholine [periplasm] -> ADP [cytosol] + Sn-Glycero-3-phosphocholine [cytosol] + H+ [cytosol] + Phosphate [cytosol] | several | - | - | -
Sn-glycerol-3-phosphoglycerol transport via ABC system (periplasm) | ATP [cytosol] + H2O [cytosol] + Glycerophosphoglycerol [periplasm] -> ADP [cytosol] + Glycerophosphoglycerol [cytosol] + H+ [cytosol] + Phosphate [cytosol] | several | - | - | -
Sn-glycerol-3-phosphoethanolamine transport via ABC system (periplasm) | ATP [cytosol] + H2O [cytosol] + Sn-Glycero-3-phospho-1-inositol [periplasm] -> ADP [cytosol] + Sn-Glycero-3-phospho-1-inositol [cytosol] + H+ [cytosol] + Phosphate [cytosol] | several | - | - | -
Sn-glycerol-3-phosphoserine transport via ABC system (periplasm) | ATP [cytosol] + H2O [cytosol] + Glycerophosphoserine [periplasm] -> ADP [cytosol] + Glycerophosphoserine [cytosol] + H+ [cytosol] + Phosphate [cytosol] | several | - | - | -
D-galacturonate transport via proton symport, reversible (periplasm) | D-Galacturonate [periplasm] + H+ [periplasm] <-> D-Galacturonate [cytosol] + H+ [cytosol] | several | - | WP_010137017.1 | -
D-glucuronate transport via proton symport, reversible (periplasm) | D-Glucuronate [periplasm] + H+ [periplasm] <-> D-Glucuronate [cytosol] + H+ [cytosol] | several | - | WP_010137017.1 | -
L-glutamate transport via proton symport, reversible (periplasm) | L-Glutamate [periplasm] + H+ [periplasm] <-> L-Glutamate [cytosol] + H+ [cytosol] | several | - | WP_010135855.1 | -
Glycerol-3-phosphate : phosphate antiporter (periplasm) | Phosphate [cytosol] + Glycerol 3-phosphate [periplasm] -> Glycerol 3-phosphate [cytosol] + Phosphate [periplasm] | several | - | - | -
Glycerol transport via channel (periplasm) | Glycerol [cytosol] <-> Glycerol [periplasm] | several | - | none (spontaneous) | -
Reduced glutathione via ABC system (periplasm) | ATP [cytosol] + H2O [cytosol] + Reduced glutathione [periplasm] -> ADP [cytosol] + Reduced glutathione [cytosol] + H+ [cytosol] + Phosphate [cytosol] | several | - | WP_010134292.1 and WP_010134898.1 and WP_010135876.1 and WP_029489254.1 | -
H2O transport via diffusion (periplasm) | H2O [periplasm] <-> H2O [cytosol] | several | - | none (spontaneous) | -
Hypoxanthine transport (periplasm) | Hypoxanthine [periplasm] <-> Hypoxanthine [cytosol] | several | - | - | -
Na+/myo-inositol symporter (periplasm) | Myo-Inositol [periplasm] + Sodium [periplasm] -> Myo-Inositol [cytosol] + Sodium [cytosol] | several | - | WP_010133948.1 | -
KDO(2)-lipid IV A transport via ABC system (periplasm) | ATP [cytosol] + H2O [cytosol] + KDO(2)-lipid IV(A) [cytosol] -> ADP [cytosol] + H+ [cytosol] + Phosphate [cytosol] + KDO(2)-lipid IV(A) [periplasm] | several | - | WP_010134863.1 or WP_010137033.1 | -
L-alanyl-L-glutamate transport in via proton symport (periplasm) | L-alanine-L-glutamate [periplasm] + H+ [periplasm] -> L-alanine-L-glutamate [cytosol] + H+ [cytosol] | several | - | WP_010134906.1 | -
Lactose transport via proton aniport (periplasm) | Lactose [cytosol] + H+ [periplasm] -> H+ [cytosol] + Lactose [periplasm] | several | - | WP_010135473.1 | -
L-lysine transport out via proton antiport (cytoplasm to periplasm) | L-Lysine [cytosol] + H+ [periplasm] -> H+ [cytosol] + L-Lysine [periplasm] | several | - | WP_010134006.1 | -
Methanol reversible transport via diffusion (periplasm) | Methanol [periplasm] <-> Methanol [cytosol] | several | - | none (spontaneous) | -
Nitrate transport in via proton symport (periplasm) | H+ [periplasm] + Nitrate [periplasm] -> H+ [cytosol] + Nitrate [cytosol] | several | - | - | -
Oxalate:Formate antiporter (periplasm) | Formate [cytosol] + Oxalate [periplasm] <-> Oxalate [cytosol] + Formate [periplasm] | several | - | WP_010136735.1 | -
Phosphatidate transport via ABC system (n-C12:0, periplasm) | ATP [cytosol] + H2O [cytosol] + 1,2-didodecanoyl-sn-glycerol 3-phosphate [cytosol] -> ADP [cytosol] + H+ [cytosol] + Phosphate [cytosol] + 1,2-didodecanoyl-sn-glycerol 3-phosphate [periplasm] | several | - | WP_010134863.1 or WP_010137033.1 | -
Phosphatidate transport via ABC system (n-C14:0, periplasm) | ATP [cytosol] + H2O [cytosol] + 1,2-ditetradecanoyl-sn-glycerol 3-phosphate [cytosol] -> ADP [cytosol] + H+ [cytosol] + Phosphate [cytosol] + 1,2-ditetradecanoyl-sn-glycerol 3-phosphate [periplasm] | several | - | WP_010134863.1 or WP_010137033.1 | -
Phosphatidate transport via ABC system (n-C16:0, periplasm) | ATP [cytosol] + H2O [cytosol] + 1,2-dihexadecanoyl-sn-glycerol 3-phosphate [cytosol] -> ADP [cytosol] + H+ [cytosol] + Phosphate [cytosol] + 1,2-dihexadecanoyl-sn-glycerol 3-phosphate [periplasm] | several | - | WP_010134863.1 or WP_010137033.1 | -
Phosphatidate transport via ABC system (n-C16:1, periplasm) | ATP [cytosol] + H2O [cytosol] + 1,2-dihexadec-9-enoyl-sn-glycerol 3-phosphate [cytosol] -> ADP [cytosol] + H+ [cytosol] + Phosphate [cytosol] + 1,2-dihexadec-9-enoyl-sn-glycerol 3-phosphate [periplasm] | several | - | WP_010134863.1 or WP_010137033.1 | -
Phosphatidate transport via ABC system (n-C18:0, periplasm) | ATP [cytosol] + H2O [cytosol] + 1,2-dioctadecanoyl-sn-glycerol 3-phosphate [cytosol] -> ADP [cytosol] + H+ [cytosol] + Phosphate [cytosol] + 1,2-dioctadecanoyl-sn-glycerol 3-phosphate [periplasm] | several | - | WP_010134863.1 or WP_010137033.1 | -
Phosphatidate transport via ABC system (n-C18:1, periplasm) | ATP [cytosol] + H2O [cytosol] + 1,2-dioctadec-11-enoyl-sn-glycerol 3-phosphate [cytosol] -> ADP [cytosol] + H+ [cytosol] + Phosphate [cytosol] + 1,2-dioctadec-11-enoyl-sn-glycerol 3-phosphate [periplasm] | several | - | WP_010134863.1 or WP_010137033.1 | -
Phosphatidylethanolamine transport via ABC system (n-C12:0, periplasm) | ATP [cytosol] + H2O [cytosol] + Phosphatidylethanolamine (didodecanoyl, n-C12:0) [cytosol] -> ADP [cytosol] + H+ [cytosol] + Phosphate [cytosol] + Phosphatidylethanolamine (didodecanoyl, n-C12:0) [periplasm] | several | - | WP_010134863.1 or WP_010137033.1 | -
Phosphatidylethanolamine transport via ABC system (n-C14:0, periplasm) | ATP [cytosol] + H2O [cytosol] + Phosphatidylethanolamine (ditetradecanoyl, n-C14:0) [cytosol] -> ADP [cytosol] + H+ [cytosol] + Phosphate [cytosol] + Phosphatidylethanolamine (ditetradecanoyl, n-C14:0) [periplasm] | several | - | WP_010134863.1 or WP_010137033.1 | -
Phosphatidylethanolamine transport via ABC system (n-C14:1, periplasm) | ATP [cytosol] + H2O [cytosol] + Phosphatidylethanolamine (ditetradec-7-enoyl, n-C14:1) [cytosol] -> ADP [cytosol] + H+ [cytosol] + Phosphate [cytosol] + Phosphatidylethanolamine (ditetradec-7-enoyl, n-C14:1) [periplasm] | several | - | WP_010134863.1 or WP_010137033.1 | -
Phosphatidylethanolamine transport via ABC system (n-C16:0, periplasm) | ATP [cytosol] + H2O [cytosol] + Phosphatidylethanolamine (dihexadecanoyl, n-C16:0) [cytosol] -> ADP [cytosol] + H+ [cytosol] + Phosphate [cytosol] + Phosphatidylethanolamine (dihexadecanoyl, n-C16:0) [periplasm] | several | - | WP_010134863.1 or WP_010137033.1 | -
Phosphatidylethanolamine transport via ABC system (n-C16:1, periplasm) | ATP [cytosol] + H2O [cytosol] + Phosphatidylethanolamine (dihexadec-9enoyl, n-C16:1) [cytosol] -> ADP [cytosol] + H+ [cytosol] + Phosphate [cytosol] + Phosphatidylethanolamine (dihexadec-9enoyl, n-C16:1) [periplasm] | several | - | WP_010134863.1 or WP_010137033.1 | -
Phosphatidylethanolamine transport via ABC system (n-C18:0, periplasm) | ATP [cytosol] + H2O [cytosol] + Phosphatidylethanolamine (dioctadecanoyl, n-C18:0) [cytosol] -> ADP [cytosol] + H+ [cytosol] + Phosphate [cytosol] + Phosphatidylethanolamine (dioctadecanoyl, n-C18:0) [periplasm] | several | - | WP_010134863.1 or WP_010137033.1 | -
Phosphatidylethanolamine transport via ABC system (n-C18:1, periplasm) | ATP [cytosol] + H2O [cytosol] + Phosphatidylethanolamine (dioctadec-11-enoyl, n-C18:1) [cytosol] -> ADP [cytosol] + H+ [cytosol] + Phosphate [cytosol] + Phosphatidylethanolamine (dioctadec-11-enoyl, n-C18:1) [periplasm] | several | - | WP_010134863.1 or WP_010137033.1 | -
Phosphatidylglycerol transport via ABC system (n-C14:1, periplasm) | ATP [cytosol] + H2O [cytosol] + Phosphatidylglycerol (ditetradec-7-enoyl, n-C14:1) [cytosol] -> ADP [cytosol] + H+ [cytosol] + Phosphate [cytosol] + Phosphatidylglycerol (ditetradec-7-enoyl, n-C14:1) [periplasm] | several | - | WP_010134863.1 or WP_010137033.1 | -
Phosphatidylglycerol transport via ABC system (n-C16:0, periplasm) | ATP [cytosol] + H2O [cytosol] + Phosphatidylglycerol (dihexadecanoyl, n-C16:0) [cytosol] -> ADP [cytosol] + H+ [cytosol] + Phosphate [cytosol] + Phosphatidylglycerol (dihexadecanoyl, n-C16:0) [periplasm] | several | - | WP_010134863.1 or WP_010137033.1 | -
Phosphatidylglycerol transport via ABC system (n-C16:1, periplasm) | ATP [cytosol] + H2O [cytosol] + Phosphatidylglycerol (dihexadec-9-enoyl, n-C16:1) [cytosol] -> ADP [cytosol] + H+ [cytosol] + Phosphate [cytosol] + Phosphatidylglycerol (dihexadec-9-enoyl, n-C16:1) [periplasm] | several | - | WP_010134863.1 or WP_010137033.1 | -
Phosphatidylglycerol transport via ABC system (n-C18:1, periplasm) | ATP [cytosol] + H2O [cytosol] + Phosphatidylglycerol (dioctadec-11-enoyl, n-C18:1) [cytosol] -> ADP [cytosol] + H+ [cytosol] + Phosphate [cytosol] + Phosphatidylglycerol (dioctadec-11-enoyl, n-C18:1) [periplasm] | several | - | WP_010134863.1 or WP_010137033.1 | -
Phosphatidylglycerophosphate transport via ABC system (n-C18:1, periplasm) | ATP [cytosol] + H2O [cytosol] + Phosphatidylglycerophosphate (dioctadec-11-enoyl, n-C18:1) [cytosol] -> ADP [cytosol] + H+ [cytosol] + Phosphate [cytosol] + Phosphatidylglycerophosphate (dioctadec-11-enoyl, n-C18:1) [periplasm] | several | - | WP_010134863.1 or WP_010137033.1 | -
H+/Propionate symporter (periplasm) | H+ [periplasm] + Propionate (n-C3:0) [periplasm] -> H+ [cytosol] + Propionate (n-C3:0) [cytosol] | several | - | - | -
L-Prolinylglycine (Pro-Gly) transport via ABC system (periplasm) | ATP [cytosol] + H2O [cytosol] + L-Prolinylglycine [periplasm] -> ADP [cytosol] + H+ [cytosol] + Phosphate [cytosol] + L-Prolinylglycine [cytosol] | several | - | - | -
Salmochelin SX facilitated transport periplasm | Salmochelin-SX [periplasm] <-> Salmochelin-SX [cytosol] | several | - | - | -
D-xylose transport in via proton symport (periplasm) | H+ [periplasm] + D-Xylose [periplasm] -> H+ [cytosol] + D-Xylose [cytosol] | several | - | WP_010134854.1 or WP_010135572.1 | -
Arsenate reversible transport via symport (periplasm) | H+ [periplasm] + Arsenate [periplasm] <-> Arsenate [cytosol] + H+ [cytosol] | several | - | - | -
Arsenate transporter via sodium antiport (periplasm) | Arsenate [cytosol] + Sodium [periplasm] -> Sodium [cytosol] + Arsenate [periplasm] | several | - | WP_010135722.1 | -
Indole transport via proton symport, irreversible (periplasm) | H+ [cytosol] + Indole [cytosol] -> H+ [periplasm] + Indole [periplasm] | several | - | WP_010134501.1 or (WP_010134500.1 and WP_010134501.1) | -
Indole transport via proton symport, reversible (periplasm) | H+ [periplasm] + Indole [periplasm] <-> H+ [cytosol] + Indole [cytosol] | several | - | - | -
Melibiose transport in via symport (periplasm) | H+ [periplasm] + Melibiose [periplasm] -> H+ [cytosol] + Melibiose [cytosol] | several | - | - | -
Melibiose transport in via antiport (periplasm) | Melibiose [cytosol] + H+ [periplasm] -> H+ [cytosol] + Melibiose [periplasm] | several | - | WP_010135473.1 | -

Subsystem: Transport, Inner Membrane